A KEGG organism pathway
Organism: Luteibacter anthropi (Prokaryotes > Bacteria > other Gammaproteobacteria > Luteibacter)
The steps and any description are KEGG's general ones. This genome's genes are matched to them by orthology.

Genes:
KR767_11060: phage minor tail protein L [K26974]
KR767_11065: C40 family peptidase [K26975]
KR767_11075: tail assembly protein [K26976]

The pathway described above: Virion - Bacteriophage lambda - Luteibacter anthropi
KEGG pathway lanh03258
Class: Genetic Information Processing > Information processing in viruses
